Galactose metabolism in Draconibacterium halophilum

Class: Carbohydrate metabolism. Proteins placed by automatic annotation (unreviewed entries).

Member: UDP-glucose--hexose-1-phosphate uridylyltransferase (EC 2.7.7.12). Genes: G0Q07_09595 (A0A6C0RDG7)
  alpha-D-galactose 1-phosphate + UDP-alpha-D-glucose = alpha-D-glucose 1-phosphate + UDP-alpha-D-galactose [RHEA:13989]
Member: UDP-glucose 4-epimerase (EC 5.1.3.2). Genes: galE (G0Q07_03580, A0A6C0RCM2), galE (G0Q07_14920, A0A6C0RGX9)
  UDP-alpha-D-glucose = UDP-alpha-D-galactose [RHEA:22168]
